Organism: Bucorvus abyssinicus. Proteins placed by automatic annotation (unreviewed entries).

Sub-pathway: AMP from adenine
Step 1 of 1: adenine phosphoribosyltransferase (EC 2.4.2.7). Genes: Aprt (BUCABY_R09537, A0A7K4YAX4)
  AMP + diphosphate = 5-phospho-alpha-D-ribose 1-diphosphate + adenine [RHEA:16609]

Sub-pathway: AMP from adenosine
Step 1 of 1: adenosine kinase (EC 2.7.1.20). Genes: Adk (BUCABY_R08888, A0A7K4Y7A3)
  adenosine + ATP = AMP + ADP + H(+) [RHEA:20824]

Pathway: AMP biosynthesis via salvage pathway (purine metabolism) in Bucorvus abyssinicus.
